FMN biosynthesis in Actinoplanes awajinensis subsp. mycoplanecinus

Class: Cofactor biosynthesis. Proteins placed by automatic annotation (unreviewed entries).

Sub-pathway: FMN from riboflavin (ATP route)
Step 1 of 1: riboflavin kinase (EC 2.7.1.26); FAD synthase (EC 2.7.7.2). Genes: ADL15_13445 (A0A0X3UVS6)
  riboflavin + ATP = FMN + ADP + H(+) [RHEA:14357]
  FMN + ATP + H(+) = FAD + diphosphate [RHEA:17237]
